# Cell wall organisation > pectin > rhamnogalacturonan I > biosynthesis > rhamnosyltransferase

Organism: Musa acuminata
Source: MapMan bin assignment (PLAZA 5.0)

Genes assigned to this bin (8):
Ma03_g10380, Ma04_g09670, Ma05_g30160, Ma07_g21610, Ma08_g18580, Ma09_g17900, Ma10_g31360, Ma11_g23380

Identifier: 21.3.2.1.1
Parent bin: Cell wall organisation > pectin > rhamnogalacturonan I > biosynthesis
